Organism: Modicisalibacter xianhensis. Proteins placed by automatic annotation (unreviewed entries).

Sub-pathway: glutaryl-CoA from L-lysine
Step 6 of 6: dihydrolipoyllysine-residue succinyltransferase (EC 2.3.1.61). Genes: SAMN04487959_10324 (A0A1I2ZCC1)
  N(6)-[(R)-dihydrolipoyl]-L-lysyl-[protein] + succinyl-CoA = N(6)-[(R)-S(8)-succinyldihydrolipoyl]-L-lysyl-[protein] + CoA [RHEA:15213]

Pathway: L-lysine degradation via saccharopine pathway (amino-acid degradation) in Modicisalibacter xianhensis.
